MapMan bin: Protein homeostasis > protein quality control > smallHsp holdase chaperone activities > class-C-VI protein
Species: Tripterygium wilfordii
Database: MapMan bin assignment (PLAZA 5.0)
Identifier: 19.1.8.6
Parent bin: Protein homeostasis > protein quality control > smallHsp holdase chaperone activities

Genes assigned to this bin (1):
- TWI39G0874
